Organism: Pelecanoides urinatrix. Proteins placed by automatic annotation (unreviewed entries).

Sub-pathway: GDP-L-fucose from GDP-alpha-D-mannose
Step 1 of 2: GDP-mannose 4,6-dehydratase (EC 4.2.1.47). Genes: Gmds (PELURI_R02918, A0A7L3C569)
  GDP-alpha-D-mannose = GDP-4-dehydro-alpha-D-rhamnose + H2O [RHEA:23820]
Step 2 of 2: GDP-L-fucose synthase (EC 1.1.1.271). Genes: Tsta3 (PELURI_R13230, A0A7L3C9N5)
  GDP-beta-L-fucose + NADP(+) = GDP-4-dehydro-alpha-D-rhamnose + NADPH + H(+) [RHEA:18885]

Pathway: GDP-L-fucose biosynthesis via de novo pathway (nucleotide-sugar biosynthesis) in Pelecanoides urinatrix.
